A KEGG organism pathway
Organism: Brevibacillus sp. 7WMA2 (Prokaryotes > Bacteria > Bacilli > Brevibacillus)
Derived from the reference map by orthology, which does not show that the pathway is active here.

Genes:
  mutS (GOP56_08015): DNA mismatch repair protein MutS [K03555]
  GOP56_21535: endonuclease MutS2 [K07456]
  mutL (GOP56_08010): DNA mismatch repair endonuclease MutL [K03572]
  GOP56_06065: AAA family ATPase [K03657; EC 5.6.2.4]
  GOP56_07095: AAA family ATPase [K03657; EC 5.6.2.4]
  GOP56_11475: ATP-dependent helicase [K03657; EC 5.6.2.4]
  GOP56_17175: ATP-dependent helicase [K03657; EC 5.6.2.4]
  pcrA (GOP56_18505): DNA helicase PcrA [K03657; EC 5.6.2.4]
  GOP56_01330: exodeoxyribonuclease VII large subunit [K03601; EC 3.1.11.6]
  xseB (GOP56_01335): exodeoxyribonuclease VII small subunit [K03602; EC 3.1.11.6]
  recJ (GOP56_22320): single-stranded-DNA-specific exonuclease RecJ [K07462; EC 3.1.-.-]
  ssb (GOP56_15805): single-stranded DNA-binding protein [K03111]
  GOP56_20500: DNA polymerase III subunit alpha [K02337; EC 2.7.7.7]
  GOP56_08430: PolC-type DNA polymerase III [K03763; EC 2.7.7.7]
  dnaN (GOP56_15920): DNA polymerase III subunit beta [K02338; EC 2.7.7.7]
  dnaX (GOP56_16120): DNA polymerase III subunit gamma/tau [K02343; EC 2.7.7.7]
  holA (GOP56_22665): DNA polymerase III subunit delta [K02340; EC 2.7.7.7]
  holB (GOP56_16190): DNA polymerase III subunit delta' [K02341; EC 2.7.7.7]
  ligA (GOP56_18510): NAD-dependent DNA ligase LigA [K01972; EC 6.5.1.2]
  GOP56_15700: DNA adenine methylase [K06223; EC 2.1.1.72]

This pathway is Mismatch repair - Brevibacillus sp. 7WMA2.
KEGG pathway brw03430
Class: Genetic Information Processing > Replication and repair

DNA mismatch repair (MMR) is a highly conserved biological pathway that plays a key role in maintaining genomic stability. MMR corrects DNA mismatches generated during DNA replication, thereby preventing mutations from becoming permanent in dividing cells. MMR also suppresses homologous recombination and was recently shown to play a role in DNA damage signaling. Defects in MMR are associated with genome-wide instability, predisposition to certain types of cancer including HNPCC, resistance to certain chemotherapeutic agents, and abnormalities in meiosis and sterility in mammalian systems. The Escherichia coli MMR pathway has been extensively studied and is well characterized. In E. coli, the mismatch-activated MutS-MutL-ATP complex licenses MutH to incise the nearest unmethylated GATC sequence. UvrD and an exonuclease generate a gap. This gap is filled by pol III and DNA ligase. The GATC sites are then methylated by Dam. Several human MMR proteins have been identified based on their homology to E. coli MMR proteins. These include human homologs of MutS and MutL. Although E. coli MutS and MutL proteins are homodimers, human MutS and MutL homologs are heterodimers. The role of hemimethylated dGATC sites as a signal for strand discrimination is not conserved from E. coli to human. Human MMR is presumed to be nick-directed in vivo, and is thought to discriminate daughter and template strands using a strand-specific nick.
